One subsystem of EMBL GEMs Chryseobacterium daeguense DSM 19388, a genome-scale metabolic model of Chryseobacterium daeguense DSM 19388: 5 reactions and 6 genes.
The model file names no subsystems; reactions are grouped by the subsystem or pathway that their identifiers have in BiGG, VMH, KEGG or MetaCyc, so a group may be only a fragment of its pathway.

reaction | equation | compartment | EC | gene rule | PMID
Methylglyoxal synthase | Dihydroxyacetone phosphate → Methylglyoxal + Phosphate | cytosol | 4.2.3.3 | WP_027378382.1 (can also be spontaneous) | -
Aldose reductase (methylglyoxal) | H+ + Methylglyoxal + NADPH → Acetol + NADP+ | cytosol | 1.1.1.- | WP_027379216.1 | -
L-Lactaldehyde:NADP+ 1-oxidoreductase | H+ + Methylglyoxal + NADPH → L-Lactaldehyde + NADP+ | cytosol | 1.2.1.49 | WP_027379751.1 | -
Lactoylglutathione lyase | Reduced glutathione + Methylglyoxal → (R)-S-Lactoylglutathione | cytosol | 4.4.1.5 | WP_027380625.1 | -
Hydroxyacylglutathione hydrolase | H2O + (R)-S-Lactoylglutathione → Reduced glutathione + H+ + D-Lactate | cytosol | 3.1.2.6 | WP_027379967.1 or WP_027380701.1 | -

Genes: WP_027379216.1, WP_027379967.1, WP_027380701.1, WP_027379751.1, WP_027380625.1, WP_027378382.1

Subsystem: Methylglyoxal Metabolism